One subsystem of AGORA2 Dermacoccus nishinomiyaensis DSM 20448, a genome-scale metabolic model of Dermacoccus nishinomiyaensis DSM 20448, version 2.01: 9 reactions and 8 genes.

reaction | equation | compartment | EC | gene rule | PMID
acetyl-CoA C-acyltransferase (butanoyl-CoA) (r) | Acetyl-CoA + Butanoyl-CoA <=> 3-Oxohexanoyl-CoA + CoA | cytosol | 2.3.1.16 | (g.244937.CDS.2223 or g.244937.CDS.1277 or g.244937.CDS.1283 or g.244937.CDS.74) or (g.244937.CDS.74 or g.244937.CDS.1277 or g.244937.CDS.2223) | -
acetyl-CoA C-acyltransferase (hexanoyl-CoA) (r) | Acetyl-CoA + Hexanoyl-CoA (n-C6:0CoA) <=> 3-Oxooctanoyl-CoA + CoA | cytosol | 2.3.1.16 | g.244937.CDS.2223 or g.244937.CDS.1277 or g.244937.CDS.74 or g.244937.CDS.1283 | -
acetyl-CoA C-acyltransferase (octanoyl-CoA) (r) | Acetyl-CoA + Octanoyl-CoA (n-C8:0CoA) <=> 3-Oxodecanoyl-CoA + CoA | cytosol | 2.3.1.16 | g.244937.CDS.2223 or g.244937.CDS.1277 or g.244937.CDS.1283 or g.244937.CDS.74 | -
acetyl-CoA C-acyltransferase (decanoyl-CoA) (r) | Acetyl-CoA + Decanoyl-CoA (n-C10:0CoA) <=> 3-Oxododecanoyl-CoA + CoA | cytosol | 2.3.1.16 | g.244937.CDS.1277 or g.244937.CDS.2223 or g.244937.CDS.1283 or g.244937.CDS.74 | -
acetyl-CoA C-acyltransferase (dodecanoyl-CoA) (r) | Acetyl-CoA + Dodecanoyl-CoA (n-C12:0CoA) <=> 3-Oxotetradecanoyl-CoA + CoA | cytosol | 2.3.1.16 | g.244937.CDS.1277 or g.244937.CDS.2223 or g.244937.CDS.74 or g.244937.CDS.1283 | -
acetyl-CoA C-acyltransferase (tetradecanoyl-CoA) (r) | Acetyl-CoA + Tetradecanoyl-CoA (n-C14:0CoA) <=> 3-oxopalmitoyl-CoA(4-) + CoA | cytosol | 2.3.1.16 | g.244937.CDS.1283 or g.244937.CDS.74 or g.244937.CDS.1277 or g.244937.CDS.2223 | -
Acetyl Coenzyme A Carboxylase | Acetyl-CoA + ATP + Bicarbonate => ADP + H+ + Malonyl-CoA + phosphate | cytosol | 6.4.1.2 | g.244937.CDS.459 | -
Malonyl Coenzyme A-Acp Transacylase | acyl carrier protein + Malonyl-CoA <=> CoA + Malonyl-[acyl-carrier protein] | cytosol | 2.3.1.85 | g.244937.CDS.1793 | -
Acetyl Coenzyme A Acp Transacylase | acyl carrier protein + Acetyl-CoA <=> Acetyl-ACP + CoA | cytosol | 2.3.1.38 | g.244937.CDS.1286 and g.244937.CDS.1197 | -

Subsystem: Fatty acid oxidation